XMP biosynthesis via de novo pathway in Mycobacterium gordonae

Class: Purine metabolism. Proteins placed by automatic annotation (unreviewed entries).

Sub-pathway: XMP from IMP
Step 1 of 1: IMP dehydrogenase (EC 1.1.1.205). Genes: guaB (AWC08_09355, A0A1A6BD54)
  IMP + NAD(+) + H2O = XMP + NADH + H(+) [RHEA:11708]
